Protein modification > phosphorylation > TKL protein kinase superfamily > LRR-VI protein kinase families
Gossypium hirsutum, MapMan bin assignment (PLAZA 5.0)

Identifier: 18.4.1.6
Parent bin: Protein modification > phosphorylation > TKL protein kinase superfamily
Child terms with annotated genes: Protein modification > phosphorylation > TKL protein kinase superfamily > LRR-VI protein kinase families > protein kinase (LRR-VI-1) (16); Protein modification > phosphorylation > TKL protein kinase superfamily > LRR-VI protein kinase families > protein kinase (LRR-VI-2) (20)

Protein modification > phosphorylation > TKL protein kinase superfamily > LRR-VI protein kinase families > protein kinase (LRR-VI-1) (16):
Gohir.A03G098700, Gohir.A05G340000, Gohir.A06G170500, Gohir.A07G052100, Gohir.A07G226600, Gohir.A11G231000, Gohir.A12G188500, Gohir.A13G164000, Gohir.D02G114600, Gohir.D04G078500, Gohir.D06G178300, Gohir.D07G056600, Gohir.D07G233800, Gohir.D11G242300, Gohir.D12G191100, Gohir.D13G166900

Protein modification > phosphorylation > TKL protein kinase superfamily > LRR-VI protein kinase families > protein kinase (LRR-VI-2) (20):
- Gohir.A03G015700
- Gohir.A05G108100
- Gohir.A05G331400
- Gohir.A06G162300
- Gohir.A06G200100
- Gohir.A08G180700
- Gohir.A08G202500
- Gohir.A09G074400
- Gohir.A09G192800
- Gohir.A10G238700
- Gohir.D03G152200
- Gohir.D04G070000
- Gohir.D05G108300
- Gohir.D06G167800
- Gohir.D06G207400
- Gohir.D08G199400
- Gohir.D08G219400
- Gohir.D09G074200
- Gohir.D09G187000
- Gohir.D10G250600
